A6HGH8
Organism: Rattus norvegicus (translated from human by orthology)
Identifier: A6HGH8

Regulation collected from pathway and interaction resources:
- Signalling regulators without a cited paper, each acts on A6HGH8: Chek1 [PhosphoSite, iPTMnet]
- A0A8I5ZMQ8 induces transcription of A6HGH8 [DoRothEA-A, ENCODE-proximal, HOCOMOCO, JASPAR, ORegAnno, PAZAR, DoRothEA confidence A; PMID 22951020]
- Binding partners, no direction known: Kpna4 [HINT, HuRI, IntAct; PMID 26382858, 32960270, 32296183]; Leng8 [HINT, HuRI, IntAct; PMID 26382858, 32960270, 32296183]; Ncbp1 [HINT, IntAct; PMID 26382858, 32960270, 38175753, 22365833]; Snip1 [HINT, IntAct, Lit-BM-17; PMID 33961781, 22365833, 26186194]; Srrt [ELM, HINT; PMID 29703953, 26382858, 32960270]